Candida_intermedia (sint-GEM): Glycerophospholipid metabolism (part 4 of 5)
Organism: Sungouiella intermedia
568 reactions and 34 genes.

315. CL synthase (1-16:0, 2-16:1, 3-16:1, 4-16:1), mitochondrial membrane (r_2549), EC 2.7.8.41
   CDP-diacylglycerol (1-16:0, 2-16:1) + phosphatidylglycerol (1-16:1, 2-16:1) → H+ + CMP + cardiolipin (1-16:0, 2-16:1, 3-16:1, 4-16:1)  (mitochondrial membrane)
   Genes: YDL142C
   Evidence: PMID 22345606

316. CL synthase (1-16:1, 2-16:1, 3-16:1, 4-16:1), mitochondrial membrane (r_2555), EC 2.7.8.41
   CDP-diacylglycerol (1-16:1, 2-16:1) + phosphatidylglycerol (1-16:1, 2-16:1) → H+ + CMP + cardiolipin (1-16:1, 2-16:1, 3-16:1, 4-16:1)  (mitochondrial membrane)
   Genes: YDL142C
   Evidence: PMID 22345606

317. CL synthase (1-18:0, 2-16:1, 3-16:1, 4-16:1), mitochondrial membrane (r_2561), EC 2.7.8.41
   CDP-diacylglycerol (1-18:0, 2-16:1) + phosphatidylglycerol (1-16:1, 2-16:1) → H+ + CMP + cardiolipin (1-18:0, 2-16:1, 3-16:1, 4-16:1)  (mitochondrial membrane)
   Genes: YDL142C
   Evidence: PMID 22345606

318. CL synthase (1-18:1, 2-16:1, 3-16:1, 4-16:1), mitochondrial membrane (r_2567), EC 2.7.8.41
   CDP-diacylglycerol (1-18:1, 2-16:1) + phosphatidylglycerol (1-16:1, 2-16:1) → H+ + CMP + cardiolipin (1-18:1, 2-16:1, 3-16:1, 4-16:1)  (mitochondrial membrane)
   Genes: YDL142C
   Evidence: PMID 22345606

319. CL synthase (1-16:0, 2-18:1, 3-16:1, 4-16:1), mitochondrial membrane (r_2573), EC 2.7.8.41
   CDP-diacylglycerol (1-16:0, 2-18:1) + phosphatidylglycerol (1-16:1, 2-16:1) → H+ + CMP + cardiolipin (1-16:0, 2-18:1, 3-16:1, 4-16:1)  (mitochondrial membrane)
   Genes: YDL142C
   Evidence: PMID 22345606

320. CL synthase (1-16:1, 2-18:1, 3-16:1, 4-16:1), mitochondrial membrane (r_2579), EC 2.7.8.41
   CDP-diacylglycerol (1-16:1, 2-18:1) + phosphatidylglycerol (1-16:1, 2-16:1) → H+ + CMP + cardiolipin (1-16:1, 2-18:1, 3-16:1, 4-16:1)  (mitochondrial membrane)
   Genes: YDL142C
   Evidence: PMID 22345606

321. PG phospholipase C (1-16:1, 2-16:1), mitochondrial membrane (r_3099), EC 3.1.4.-
   H2O + phosphatidylglycerol (1-16:1, 2-16:1) → H+ + glycerol 3-phosphate + diglyceride (1-16:1, 2-16:1)  (mitochondrial membrane)
   Genes: YPL206C
   Evidence: PMID 22345606

322. phosphatidylglycerolphosphate synthase (1-18:0, 2-16:1), mitochondrial membrane (r_2538), EC 2.7.8.5
   CDP-diacylglycerol (1-18:0, 2-16:1) + glycerol 3-phosphate → H+ + CMP + 3-(3-sn-phosphatidyl)-sn-glycerol 1-phosphate (1-18:0, 2-16:1)  (mitochondrial membrane)
   Genes: YCL004W
   Evidence: PMID 22345606

323. PGP phosphatase (1-18:0, 2-16:1), mitochondrial membrane (r_2544), EC 3.1.3.27
   3-(3-sn-phosphatidyl)-sn-glycerol 1-phosphate (1-18:0, 2-16:1) + H2O → phosphate + phosphatidylglycerol (1-18:0, 2-16:1)  (mitochondrial membrane)
   Genes: YHR100C
   Evidence: PMID 22345606

324. CL synthase (1-16:0, 2-16:1, 3-18:0, 4-16:1), mitochondrial membrane (r_2550), EC 2.7.8.41
   CDP-diacylglycerol (1-16:0, 2-16:1) + phosphatidylglycerol (1-18:0, 2-16:1) → H+ + CMP + cardiolipin (1-16:0, 2-16:1, 3-18:0, 4-16:1)  (mitochondrial membrane)
   Genes: YDL142C
   Evidence: PMID 22345606

325. CL (1-16:0, 2-16:1, 3-18:0, 4-16:1) phospholipase (1-position), mitochondrial membrane (r_2586), EC 3.5.1.-
   H2O + cardiolipin (1-16:0, 2-16:1, 3-18:0, 4-16:1) → H+ + palmitate + monolysocardiolipin (2-16:1, 3-18:0, 4-16:1)  (mitochondrial membrane)
   Genes: YGR110W
   Evidence: PMID 22345606

326. CL (1-16:0, 2-16:1, 3-18:0, 4-16:1) phospholipase (3-position), mitochondrial membrane (r_2603), EC 3.5.1.-
   H2O + cardiolipin (1-16:0, 2-16:1, 3-18:0, 4-16:1) → H+ + stearate + monolysocardiolipin (1-16:0, 2-16:1, 4-16:1)  (mitochondrial membrane)
   Genes: YGR110W
   Evidence: PMID 22345606

327. CL synthase (1-16:1, 2-16:1, 3-18:0, 4-16:1), mitochondrial membrane (r_2556), EC 2.7.8.41
   CDP-diacylglycerol (1-16:1, 2-16:1) + phosphatidylglycerol (1-18:0, 2-16:1) → H+ + CMP + cardiolipin (1-16:1, 2-16:1, 3-18:0, 4-16:1)  (mitochondrial membrane)
   Genes: YDL142C
   Evidence: PMID 22345606

328. CL synthase (1-18:0, 2-16:1, 3-18:0, 4-16:1), mitochondrial membrane (r_2562), EC 2.7.8.41
   CDP-diacylglycerol (1-18:0, 2-16:1) + phosphatidylglycerol (1-18:0, 2-16:1) → H+ + CMP + cardiolipin (1-18:0, 2-16:1, 3-18:0, 4-16:1)  (mitochondrial membrane)
   Genes: YDL142C
   Evidence: PMID 22345606

329. CL (1-18:0, 2-16:1, 3-18:0, 4-16:1) phospholipase (1-position), mitochondrial membrane (r_2592), EC 3.5.1.-
   H2O + cardiolipin (1-18:0, 2-16:1, 3-18:0, 4-16:1) → H+ + monolysocardiolipin (2-16:1, 3-18:0, 4-16:1) + stearate  (mitochondrial membrane)
   Genes: YGR110W
   Evidence: PMID 22345606

330. CL (1-18:0, 2-16:1, 3-18:0, 4-16:1) phospholipase (3-position), mitochondrial membrane (r_2609), EC 3.5.1.-
   H2O + cardiolipin (1-18:0, 2-16:1, 3-18:0, 4-16:1) → H+ + stearate + monolysocardiolipin (1-18:0, 2-16:1, 4-16:1)  (mitochondrial membrane)
   Genes: YGR110W
   Evidence: PMID 22345606

331. CL synthase (1-18:1, 2-16:1, 3-18:0, 4-16:1), mitochondrial membrane (r_2568), EC 2.7.8.41
   CDP-diacylglycerol (1-18:1, 2-16:1) + phosphatidylglycerol (1-18:0, 2-16:1) → H+ + CMP + cardiolipin (1-18:1, 2-16:1, 3-18:0, 4-16:1)  (mitochondrial membrane)
   Genes: YDL142C
   Evidence: PMID 22345606

332. CL synthase (1-16:0, 2-18:1, 3-18:0, 4-16:1), mitochondrial membrane (r_2574), EC 2.7.8.41
   CDP-diacylglycerol (1-16:0, 2-18:1) + phosphatidylglycerol (1-18:0, 2-16:1) → H+ + CMP + cardiolipin (1-16:0, 2-18:1, 3-18:0, 4-16:1)  (mitochondrial membrane)
   Genes: YDL142C
   Evidence: PMID 22345606

333. CL (1-16:0, 2-18:1, 3-18:0, 4-16:1) phospholipase (1-position), mitochondrial membrane (r_2598), EC 3.5.1.-
   H2O + cardiolipin (1-16:0, 2-18:1, 3-18:0, 4-16:1) → H+ + palmitate + monolysocardiolipin (2-18:1, 3-18:0, 4-16:1)  (mitochondrial membrane)
   Genes: YGR110W
   Evidence: PMID 22345606

334. CL (1-16:0, 2-18:1, 3-18:0, 4-16:1) phospholipase (3-position), mitochondrial membrane (r_2615), EC 3.5.1.-
   H2O + cardiolipin (1-16:0, 2-18:1, 3-18:0, 4-16:1) → H+ + stearate + monolysocardiolipin (1-16:0, 2-18:1, 4-16:1)  (mitochondrial membrane)
   Genes: YGR110W
   Evidence: PMID 22345606

335. CL synthase (1-16:1, 2-18:1, 3-18:0, 4-16:1), mitochondrial membrane (r_2580), EC 2.7.8.41
   CDP-diacylglycerol (1-16:1, 2-18:1) + phosphatidylglycerol (1-18:0, 2-16:1) → H+ + CMP + cardiolipin (1-16:1, 2-18:1, 3-18:0, 4-16:1)  (mitochondrial membrane)
   Genes: YDL142C
   Evidence: PMID 22345606

336. PG phospholipase C (1-18:0, 2-16:1), mitochondrial membrane (r_3100), EC 3.1.4.-
   H2O + phosphatidylglycerol (1-18:0, 2-16:1) → H+ + glycerol 3-phosphate + diglyceride (1-18:0, 2-16:1)  (mitochondrial membrane)
   Genes: YPL206C
   Evidence: PMID 22345606

337. phosphatidylglycerolphosphate synthase (1-18:1, 2-16:1), mitochondrial membrane (r_2539), EC 2.7.8.5
   CDP-diacylglycerol (1-18:1, 2-16:1) + glycerol 3-phosphate → H+ + CMP + 3-(3-sn-phosphatidyl)-sn-glycerol 1-phosphate (1-18:1, 2-16:1)  (mitochondrial membrane)
   Genes: YCL004W
   Evidence: PMID 22345606

338. PGP phosphatase (1-18:1, 2-16:1), mitochondrial membrane (r_2545), EC 3.1.3.27
   3-(3-sn-phosphatidyl)-sn-glycerol 1-phosphate (1-18:1, 2-16:1) + H2O → phosphate + phosphatidylglycerol (1-18:1, 2-16:1)  (mitochondrial membrane)
   Genes: YHR100C
   Evidence: PMID 22345606

339. CL synthase (1-16:0, 2-16:1, 3-18:1, 4-16:1), mitochondrial membrane (r_2551), EC 2.7.8.41
   CDP-diacylglycerol (1-16:0, 2-16:1) + phosphatidylglycerol (1-18:1, 2-16:1) → H+ + CMP + cardiolipin (1-16:0, 2-16:1, 3-18:1, 4-16:1)  (mitochondrial membrane)
   Genes: YDL142C
   Evidence: PMID 22345606

340. CL synthase (1-16:1, 2-16:1, 3-18:1, 4-16:1), mitochondrial membrane (r_2557), EC 2.7.8.41
   CDP-diacylglycerol (1-16:1, 2-16:1) + phosphatidylglycerol (1-18:1, 2-16:1) → H+ + CMP + cardiolipin (1-16:1, 2-16:1, 3-18:1, 4-16:1)  (mitochondrial membrane)
   Genes: YDL142C
   Evidence: PMID 22345606

341. CL synthase (1-18:0, 2-16:1, 3-18:1, 4-16:1), mitochondrial membrane (r_2563), EC 2.7.8.41
   CDP-diacylglycerol (1-18:0, 2-16:1) + phosphatidylglycerol (1-18:1, 2-16:1) → H+ + CMP + cardiolipin (1-18:0, 2-16:1, 3-18:1, 4-16:1)  (mitochondrial membrane)
   Genes: YDL142C
   Evidence: PMID 22345606

342. CL synthase (1-18:1, 2-16:1, 3-18:1, 4-16:1), mitochondrial membrane (r_2569), EC 2.7.8.41
   CDP-diacylglycerol (1-18:1, 2-16:1) + phosphatidylglycerol (1-18:1, 2-16:1) → H+ + CMP + cardiolipin (1-18:1, 2-16:1, 3-18:1, 4-16:1)  (mitochondrial membrane)
   Genes: YDL142C
   Evidence: PMID 22345606

343. CL synthase (1-16:0, 2-18:1, 3-18:1, 4-16:1), mitochondrial membrane (r_2575), EC 2.7.8.41
   CDP-diacylglycerol (1-16:0, 2-18:1) + phosphatidylglycerol (1-18:1, 2-16:1) → H+ + CMP + cardiolipin (1-16:0, 2-18:1, 3-18:1, 4-16:1)  (mitochondrial membrane)
   Genes: YDL142C
   Evidence: PMID 22345606

344. CL synthase (1-16:1, 2-18:1, 3-18:1, 4-16:1), mitochondrial membrane (r_2581), EC 2.7.8.41
   CDP-diacylglycerol (1-16:1, 2-18:1) + phosphatidylglycerol (1-18:1, 2-16:1) → H+ + CMP + cardiolipin (1-16:1, 2-18:1, 3-18:1, 4-16:1)  (mitochondrial membrane)
   Genes: YDL142C
   Evidence: PMID 22345606

345. PG phospholipase C (1-18:1, 2-16:1), mitochondrial membrane (r_3101), EC 3.1.4.-
   H2O + phosphatidylglycerol (1-18:1, 2-16:1) → H+ + glycerol 3-phosphate + diglyceride (1-18:1, 2-16:1)  (mitochondrial membrane)
   Genes: YPL206C
   Evidence: PMID 22345606

346. phosphatidylglycerolphosphate synthase (1-16:0, 2-18:1), mitochondrial membrane (r_2540), EC 2.7.8.5
   CDP-diacylglycerol (1-16:0, 2-18:1) + glycerol 3-phosphate → H+ + CMP + 3-(3-sn-phosphatidyl)-sn-glycerol 1-phosphate (1-16:0, 2-18:1)  (mitochondrial membrane)
   Genes: YCL004W
   Evidence: PMID 22345606

347. PGP phosphatase (1-16:0, 2-18:1), mitochondrial membrane (r_2546), EC 3.1.3.27
   3-(3-sn-phosphatidyl)-sn-glycerol 1-phosphate (1-16:0, 2-18:1) + H2O → phosphate + phosphatidylglycerol (1-16:0, 2-18:1)  (mitochondrial membrane)
   Genes: YHR100C
   Evidence: PMID 22345606

348. CL synthase (1-16:0, 2-16:1, 3-16:0, 4-18:1), mitochondrial membrane (r_2552), EC 2.7.8.41
   CDP-diacylglycerol (1-16:0, 2-16:1) + phosphatidylglycerol (1-16:0, 2-18:1) → H+ + CMP + cardiolipin (1-16:0, 2-16:1, 3-16:0, 4-18:1)  (mitochondrial membrane)
   Genes: YDL142C
   Evidence: PMID 22345606

349. CL (1-16:0, 2-16:1, 3-16:0, 4-18:1) phospholipase (1-position), mitochondrial membrane (r_2588), EC 3.5.1.-
   H2O + cardiolipin (1-16:0, 2-16:1, 3-16:0, 4-18:1) → H+ + palmitate + monolysocardiolipin (2-16:1, 3-16:0, 4-18:1)  (mitochondrial membrane)
   Genes: YGR110W
   Evidence: PMID 22345606

350. CL (1-16:0, 2-16:1, 3-16:0, 4-18:1) phospholipase (3-position), mitochondrial membrane (r_2604), EC 3.5.1.-
   H2O + cardiolipin (1-16:0, 2-16:1, 3-16:0, 4-18:1) → H+ + palmitate + monolysocardiolipin (1-16:0, 2-16:1, 4-18:1)  (mitochondrial membrane)
   Genes: YGR110W
   Evidence: PMID 22345606

351. CL synthase (1-16:1, 2-16:1, 3-16:0, 4-18:1), mitochondrial membrane (r_2558), EC 2.7.8.41
   CDP-diacylglycerol (1-16:1, 2-16:1) + phosphatidylglycerol (1-16:0, 2-18:1) → H+ + CMP + cardiolipin (1-16:1, 2-16:1, 3-16:0, 4-18:1)  (mitochondrial membrane)
   Genes: YDL142C
   Evidence: PMID 22345606

352. CL synthase (1-18:0, 2-16:1, 3-16:0, 4-18:1), mitochondrial membrane (r_2564), EC 2.7.8.41
   CDP-diacylglycerol (1-18:0, 2-16:1) + phosphatidylglycerol (1-16:0, 2-18:1) → H+ + CMP + cardiolipin (1-18:0, 2-16:1, 3-16:0, 4-18:1)  (mitochondrial membrane)
   Genes: YDL142C
   Evidence: PMID 22345606

353. CL (1-18:0, 2-16:1, 3-16:0, 4-18:1) phospholipase (1-position), mitochondrial membrane (r_2594), EC 3.5.1.-
   H2O + cardiolipin (1-18:0, 2-16:1, 3-16:0, 4-18:1) → H+ + monolysocardiolipin (2-16:1, 3-16:0, 4-18:1) + stearate  (mitochondrial membrane)
   Genes: YGR110W
   Evidence: PMID 22345606

354. CL (1-18:0, 2-16:1, 3-16:0, 4-18:1) phospholipase (3-position), mitochondrial membrane (r_2610), EC 3.5.1.-
   H2O + cardiolipin (1-18:0, 2-16:1, 3-16:0, 4-18:1) → H+ + palmitate + monolysocardiolipin (1-18:0, 2-16:1, 4-18:1)  (mitochondrial membrane)
   Genes: YGR110W
   Evidence: PMID 22345606

355. CL synthase (1-18:1, 2-16:1, 3-16:0, 4-18:1), mitochondrial membrane (r_2570), EC 2.7.8.41
   CDP-diacylglycerol (1-18:1, 2-16:1) + phosphatidylglycerol (1-16:0, 2-18:1) → H+ + CMP + cardiolipin (1-18:1, 2-16:1, 3-16:0, 4-18:1)  (mitochondrial membrane)
   Genes: YDL142C
   Evidence: PMID 22345606

356. CL synthase (1-16:0, 2-18:1, 3-16:0, 4-18:1), mitochondrial membrane (r_2576), EC 2.7.8.41
   CDP-diacylglycerol (1-16:0, 2-18:1) + phosphatidylglycerol (1-16:0, 2-18:1) → H+ + CMP + cardiolipin (1-16:0, 2-18:1, 3-16:0, 4-18:1)  (mitochondrial membrane)
   Genes: YDL142C
   Evidence: PMID 22345606

357. CL (1-16:0, 2-18:1, 3-16:0, 4-18:1) phospholipase (1-position), mitochondrial membrane (r_2600), EC 3.5.1.-
   H2O + cardiolipin (1-16:0, 2-18:1, 3-16:0, 4-18:1) → H+ + palmitate + monolysocardiolipin (2-18:1, 3-16:0, 4-18:1)  (mitochondrial membrane)
   Genes: YGR110W
   Evidence: PMID 22345606

358. CL (1-16:0, 2-18:1, 3-16:0, 4-18:1) phospholipase (3-position), mitochondrial membrane (r_2616), EC 3.5.1.-
   H2O + cardiolipin (1-16:0, 2-18:1, 3-16:0, 4-18:1) → H+ + palmitate + monolysocardiolipin (1-16:0, 2-18:1, 4-18:1)  (mitochondrial membrane)
   Genes: YGR110W
   Evidence: PMID 22345606

359. CL synthase (1-16:1, 2-18:1, 3-16:0, 4-18:1), mitochondrial membrane (r_2582), EC 2.7.8.41
   CDP-diacylglycerol (1-16:1, 2-18:1) + phosphatidylglycerol (1-16:0, 2-18:1) → H+ + CMP + cardiolipin (1-16:1, 2-18:1, 3-16:0, 4-18:1)  (mitochondrial membrane)
   Genes: YDL142C
   Evidence: PMID 22345606

360. PG phospholipase C (1-16:0, 2-18:1), mitochondrial membrane (r_3102), EC 3.1.4.-
   H2O + phosphatidylglycerol (1-16:0, 2-18:1) → H+ + glycerol 3-phosphate + diglyceride (1-16:0, 2-18:1)  (mitochondrial membrane)
   Genes: YPL206C
   Evidence: PMID 22345606

361. phosphatidylglycerolphosphate synthase (1-16:1, 2-18:1), mitochondrial membrane (r_2541), EC 2.7.8.5
   CDP-diacylglycerol (1-16:1, 2-18:1) + glycerol 3-phosphate → H+ + CMP + 3-(3-sn-phosphatidyl)-sn-glycerol 1-phosphate (1-16:1, 2-18:1)  (mitochondrial membrane)
   Genes: YCL004W
   Evidence: PMID 22345606

362. PGP phosphatase (1-16:1, 2-18:1), mitochondrial membrane (r_2547), EC 3.1.3.27
   3-(3-sn-phosphatidyl)-sn-glycerol 1-phosphate (1-16:1, 2-18:1) + H2O → phosphate + phosphatidylglycerol (1-16:1, 2-18:1)  (mitochondrial membrane)
   Genes: YHR100C
   Evidence: PMID 22345606

363. CL synthase (1-16:0, 2-16:1, 3-16:1, 4-18:1), mitochondrial membrane (r_2553), EC 2.7.8.41
   CDP-diacylglycerol (1-16:0, 2-16:1) + phosphatidylglycerol (1-16:1, 2-18:1) → H+ + CMP + cardiolipin (1-16:0, 2-16:1, 3-16:1, 4-18:1)  (mitochondrial membrane)
   Genes: YDL142C
   Evidence: PMID 22345606

364. CL synthase (1-16:1, 2-16:1, 3-16:1, 4-18:1), mitochondrial membrane (r_2559), EC 2.7.8.41
   CDP-diacylglycerol (1-16:1, 2-16:1) + phosphatidylglycerol (1-16:1, 2-18:1) → H+ + CMP + cardiolipin (1-16:1, 2-16:1, 3-16:1, 4-18:1)  (mitochondrial membrane)
   Genes: YDL142C
   Evidence: PMID 22345606

365. CL synthase (1-18:0, 2-16:1, 3-16:1, 4-18:1), mitochondrial membrane (r_2565), EC 2.7.8.41
   CDP-diacylglycerol (1-18:0, 2-16:1) + phosphatidylglycerol (1-16:1, 2-18:1) → H+ + CMP + cardiolipin (1-18:0, 2-16:1, 3-16:1, 4-18:1)  (mitochondrial membrane)
   Genes: YDL142C
   Evidence: PMID 22345606

366. CL synthase (1-18:1, 2-16:1, 3-16:1, 4-18:1), mitochondrial membrane (r_2571), EC 2.7.8.41
   CDP-diacylglycerol (1-18:1, 2-16:1) + phosphatidylglycerol (1-16:1, 2-18:1) → H+ + CMP + cardiolipin (1-18:1, 2-16:1, 3-16:1, 4-18:1)  (mitochondrial membrane)
   Genes: YDL142C
   Evidence: PMID 22345606

367. CL synthase (1-16:0, 2-18:1, 3-16:1, 4-18:1), mitochondrial membrane (r_2577), EC 2.7.8.41
   CDP-diacylglycerol (1-16:0, 2-18:1) + phosphatidylglycerol (1-16:1, 2-18:1) → H+ + CMP + cardiolipin (1-16:0, 2-18:1, 3-16:1, 4-18:1)  (mitochondrial membrane)
   Genes: YDL142C
   Evidence: PMID 22345606

368. CL synthase (1-16:1, 2-18:1, 3-16:1, 4-18:1), mitochondrial membrane (r_2583), EC 2.7.8.41
   CDP-diacylglycerol (1-16:1, 2-18:1) + phosphatidylglycerol (1-16:1, 2-18:1) → H+ + CMP + cardiolipin (1-16:1, 2-18:1, 3-16:1, 4-18:1)  (mitochondrial membrane)
   Genes: YDL142C
   Evidence: PMID 22345606

369. PG phospholipase C (1-16:1, 2-18:1), mitochondrial membrane (r_3103), EC 3.1.4.-
   H2O + phosphatidylglycerol (1-16:1, 2-18:1) → H+ + glycerol 3-phosphate + diglyceride (1-16:1, 2-18:1)  (mitochondrial membrane)
   Genes: YPL206C
   Evidence: PMID 22345606

370. CDP-diacylglycerol synthase (1-16:1, 2-16:1), mitochondrial membrane (r_2441), EC 2.7.7.41
   CTP + H+ + phosphatidate (1-16:1, 2-16:1) ⇌ diphosphate + CDP-diacylglycerol (1-16:1, 2-16:1)  (mitochondrial membrane)
   Genes: YBR029C
   Evidence: PMID 22345606

371. CDP-diacylglycerol synthase (1-18:0, 2-16:1), mitochondrial membrane (r_2442), EC 2.7.7.41
   CTP + H+ + phosphatidate (1-18:0, 2-16:1) ⇌ diphosphate + CDP-diacylglycerol (1-18:0, 2-16:1)  (mitochondrial membrane)
   Genes: YBR029C
   Evidence: PMID 22345606

372. CDP-diacylglycerol synthase (1-18:1, 2-16:1), mitochondrial membrane (r_2443), EC 2.7.7.41
   CTP + H+ + phosphatidate (1-18:1, 2-16:1) ⇌ diphosphate + CDP-diacylglycerol (1-18:1, 2-16:1)  (mitochondrial membrane)
   Genes: YBR029C
   Evidence: PMID 22345606

373. CDP-diacylglycerol synthase (1-16:0, 2-18:1), mitochondrial membrane (r_2444), EC 2.7.7.41
   CTP + H+ + phosphatidate (1-16:0, 2-18:1) ⇌ diphosphate + CDP-diacylglycerol (1-16:0, 2-18:1)  (mitochondrial membrane)
   Genes: YBR029C
   Evidence: PMID 22345606

374. CDP-diacylglycerol synthase (1-16:1, 2-18:1), mitochondrial membrane (r_2445), EC 2.7.7.41
   CTP + H+ + phosphatidate (1-16:1, 2-18:1) ⇌ diphosphate + CDP-diacylglycerol (1-16:1, 2-18:1)  (mitochondrial membrane)
   Genes: YBR029C
   Evidence: PMID 22345606

375. PS decarboxylase (1-16:0, 2-16:1), mitochondrial membrane (r_2464), EC 4.1.1.65
   H+ + phosphatidyl-L-serine (1-16:0, 2-16:1) → CO2 + phosphatidylethanolamine (1-16:0, 2-16:1)  (mitochondrial membrane)
   Genes: YNL169C
   Evidence: PMID 22345606

376. PS decarboxylase (1-16:1, 2-16:1), mitochondrial membrane (r_2465), EC 4.1.1.65
   H+ + phosphatidyl-L-serine (1-16:1, 2-16:1) → CO2 + phosphatidylethanolamine (1-16:1, 2-16:1)  (mitochondrial membrane)
   Genes: YNL169C
   Evidence: PMID 22345606

377. PS decarboxylase (1-18:0, 2-16:1), mitochondrial membrane (r_2466), EC 4.1.1.65
   H+ + phosphatidyl-L-serine (1-18:0, 2-16:1) → CO2 + phosphatidylethanolamine (1-18:0, 2-16:1)  (mitochondrial membrane)
   Genes: YNL169C
   Evidence: PMID 22345606

378. PS decarboxylase (1-18:1, 2-16:1), mitochondrial membrane (r_2467), EC 4.1.1.65
   H+ + phosphatidyl-L-serine (1-18:1, 2-16:1) → CO2 + phosphatidylethanolamine (1-18:1, 2-16:1)  (mitochondrial membrane)
   Genes: YNL169C
   Evidence: PMID 22345606

379. PS decarboxylase (1-16:0, 2-18:1), mitochondrial membrane (r_2468), EC 4.1.1.65
   H+ + phosphatidyl-L-serine (1-16:0, 2-18:1) → CO2 + phosphatidylethanolamine (1-16:0, 2-18:1)  (mitochondrial membrane)
   Genes: YNL169C
   Evidence: PMID 22345606

380. PS decarboxylase (1-16:1, 2-18:1), mitochondrial membrane (r_2469), EC 4.1.1.65
   H+ + phosphatidyl-L-serine (1-16:1, 2-18:1) → CO2 + phosphatidylethanolamine (1-16:1, 2-18:1)  (mitochondrial membrane)
   Genes: YNL169C
   Evidence: PMID 22345606

381. PS decarboxylase (1-18:0, 2-18:1), mitochondrial membrane (r_2470), EC 4.1.1.65
   H+ + phosphatidyl-L-serine (1-18:0, 2-18:1) → CO2 + phosphatidylethanolamine (1-18:0, 2-18:1)  (mitochondrial membrane)
   Genes: YNL169C
   Evidence: PMID 22345606

382. PS decarboxylase (1-18:1, 2-18:1), mitochondrial membrane (r_2471), EC 4.1.1.65
   H+ + phosphatidyl-L-serine (1-18:1, 2-18:1) → CO2 + phosphatidylethanolamine (1-18:1, 2-18:1)  (mitochondrial membrane)
   Genes: YNL169C
   Evidence: PMID 22345606

383. PS decarboxylase (1-16:0, 2-16:1), Golgi membrane (r_2472), EC 4.1.1.65
   phosphatidyl-L-serine (1-16:0, 2-16:1) + H+ → CO2 + phosphatidylethanolamine (1-16:0, 2-16:1)  (Golgi membrane)
   Genes: YGR170W
   Evidence: PMID 22345606

384. PS decarboxylase (1-16:1, 2-16:1), Golgi membrane (r_2473), EC 4.1.1.65
   H+ + phosphatidyl-L-serine (1-16:1, 2-16:1) → CO2 + phosphatidylethanolamine (1-16:1, 2-16:1)  (Golgi membrane)
   Genes: YGR170W
   Evidence: PMID 22345606

385. PS decarboxylase (1-18:0, 2-16:1), Golgi membrane (r_2474), EC 4.1.1.65
   H+ + phosphatidyl-L-serine (1-18:0, 2-16:1) → CO2 + phosphatidylethanolamine (1-18:0, 2-16:1)  (Golgi membrane)
   Genes: YGR170W
   Evidence: PMID 22345606

386. PS decarboxylase (1-18:1, 2-16:1), Golgi membrane (r_2475), EC 4.1.1.65
   H+ + phosphatidyl-L-serine (1-18:1, 2-16:1) → CO2 + phosphatidylethanolamine (1-18:1, 2-16:1)  (Golgi membrane)
   Genes: YGR170W
   Evidence: PMID 22345606

387. PS decarboxylase (1-16:0, 2-18:1), Golgi membrane (r_2476), EC 4.1.1.65
   H+ + phosphatidyl-L-serine (1-16:0, 2-18:1) → CO2 + phosphatidylethanolamine (1-16:0, 2-18:1)  (Golgi membrane)
   Genes: YGR170W
   Evidence: PMID 22345606

388. PS decarboxylase (1-16:1, 2-18:1), Golgi membrane (r_2477), EC 4.1.1.65
   H+ + phosphatidyl-L-serine (1-16:1, 2-18:1) → CO2 + phosphatidylethanolamine (1-16:1, 2-18:1)  (Golgi membrane)
   Genes: YGR170W
   Evidence: PMID 22345606

389. PS decarboxylase (1-18:0, 2-18:1), Golgi membrane (r_2478), EC 4.1.1.65
   H+ + phosphatidyl-L-serine (1-18:0, 2-18:1) → CO2 + phosphatidylethanolamine (1-18:0, 2-18:1)  (Golgi membrane)
   Genes: YGR170W
   Evidence: PMID 22345606

390. PS decarboxylase (1-18:1, 2-18:1), Golgi membrane (r_2479), EC 4.1.1.65
   H+ + phosphatidyl-L-serine (1-18:1, 2-18:1) → CO2 + phosphatidylethanolamine (1-18:1, 2-18:1)  (Golgi membrane)
   Genes: YGR170W
   Evidence: PMID 22345606

391. PS decarboxylase (1-16:0, 2-16:1), vacuolar membrane (r_2480), EC 4.1.1.65
   phosphatidyl-L-serine (1-16:0, 2-16:1) + H+ → CO2 + phosphatidylethanolamine (1-16:0, 2-16:1)  (vacuolar membrane)
   Genes: YGR170W
   Evidence: PMID 22345606

392. PS decarboxylase (1-16:1, 2-16:1), vacuolar membrane (r_2481), EC 4.1.1.65
   H+ + phosphatidyl-L-serine (1-16:1, 2-16:1) → CO2 + phosphatidylethanolamine (1-16:1, 2-16:1)  (vacuolar membrane)
   Genes: YGR170W
   Evidence: PMID 22345606

393. PS decarboxylase (1-18:0, 2-16:1), vacuolar membrane (r_2482), EC 4.1.1.65
   H+ + phosphatidyl-L-serine (1-18:0, 2-16:1) → CO2 + phosphatidylethanolamine (1-18:0, 2-16:1)  (vacuolar membrane)
   Genes: YGR170W
   Evidence: PMID 22345606

394. PS decarboxylase (1-18:1, 2-16:1), vacuolar membrane (r_2483), EC 4.1.1.65
   H+ + phosphatidyl-L-serine (1-18:1, 2-16:1) → CO2 + phosphatidylethanolamine (1-18:1, 2-16:1)  (vacuolar membrane)
   Genes: YGR170W
   Evidence: PMID 22345606

395. PS decarboxylase (1-16:0, 2-18:1), vacuolar membrane (r_2484), EC 4.1.1.65
   H+ + phosphatidyl-L-serine (1-16:0, 2-18:1) → CO2 + phosphatidylethanolamine (1-16:0, 2-18:1)  (vacuolar membrane)
   Genes: YGR170W
   Evidence: PMID 22345606

396. PS decarboxylase (1-16:1, 2-18:1), vacuolar membrane (r_2485), EC 4.1.1.65
   H+ + phosphatidyl-L-serine (1-16:1, 2-18:1) → CO2 + phosphatidylethanolamine (1-16:1, 2-18:1)  (vacuolar membrane)
   Genes: YGR170W
   Evidence: PMID 22345606

397. PS decarboxylase (1-18:0, 2-18:1), vacuolar membrane (r_2486), EC 4.1.1.65
   H+ + phosphatidyl-L-serine (1-18:0, 2-18:1) → CO2 + phosphatidylethanolamine (1-18:0, 2-18:1)  (vacuolar membrane)
   Genes: YGR170W
   Evidence: PMID 22345606

398. PS decarboxylase (1-18:1, 2-18:1), vacuolar membrane (r_2487), EC 4.1.1.65
   H+ + phosphatidyl-L-serine (1-18:1, 2-18:1) → CO2 + phosphatidylethanolamine (1-18:1, 2-18:1)  (vacuolar membrane)
   Genes: YGR170W
   Evidence: PMID 22345606

399. PC phospholipase B (1-16:0, 2-16:1), cell envelope (r_3034), EC 3.1.1.5
   phosphatidylcholine (1-16:0, 2-16:1) + H2O → H+ + 1-acylglycerophosphocholine (16:0) + palmitoleate  (cell envelope)
   Genes: YMR006C or YMR006C
   Evidence: PMID 22345606

400. LPC phospholipase B (16:0), cell envelope (r_3042), EC 3.1.1.5
   H2O + 1-acylglycerophosphocholine (16:0) → H+ + sn-glycero-3-phosphocholine + palmitate  (cell envelope)
   Genes: YMR006C or YMR006C
   Evidence: PMID 22345606

401. PC phospholipase B (1-16:1, 2-16:1), cell envelope (r_3035), EC 3.1.1.5
   H2O + phosphatidylcholine (1-16:1, 2-16:1) → H+ + palmitoleate + 1-acylglycerophosphocholine (16:1)  (cell envelope)
   Genes: YMR006C or YMR006C
   Evidence: PMID 22345606

402. LPC phospholipase B (16:1), cell envelope (r_3043), EC 3.1.1.5
   H2O + 1-acylglycerophosphocholine (16:1) → H+ + sn-glycero-3-phosphocholine + palmitoleate  (cell envelope)
   Genes: YMR006C or YMR006C
   Evidence: PMID 22345606

403. PC phospholipase B (1-18:0, 2-16:1), cell envelope (r_3036), EC 3.1.1.5
   H2O + phosphatidylcholine (1-18:0, 2-16:1) → H+ + palmitoleate + 1-acylglycerophosphocholine (18:0)  (cell envelope)
   Genes: YMR006C or YMR006C
   Evidence: PMID 22345606

404. LPC phospholipase B (18:0), cell envelope (r_3044), EC 3.1.1.5
   H2O + 1-acylglycerophosphocholine (18:0) → H+ + sn-glycero-3-phosphocholine + stearate  (cell envelope)
   Genes: YMR006C or YMR006C
   Evidence: PMID 22345606

405. PC phospholipase B (1-18:1, 2-16:1), cell envelope (r_3037), EC 3.1.1.5
   H2O + phosphatidylcholine (1-18:1, 2-16:1) → H+ + palmitoleate + 1-acylglycerophosphocholine (18:1)  (cell envelope)
   Genes: YMR006C or YMR006C
   Evidence: PMID 22345606

406. LPC phospholipase B (18:1), cell envelope (r_3045), EC 3.1.1.5
   H2O + 1-acylglycerophosphocholine (18:1) → H+ + sn-glycero-3-phosphocholine + oleate  (cell envelope)
   Genes: YMR006C or YMR006C
   Evidence: PMID 22345606

407. PC phospholipase B (1-16:0, 2-18:1), cell envelope (r_3038), EC 3.1.1.5
   H2O + phosphatidylcholine (1-16:0, 2-18:1) → H+ + 1-acylglycerophosphocholine (16:0) + oleate  (cell envelope)
   Genes: YMR006C or YMR006C
   Evidence: PMID 22345606

408. PC phospholipase B (1-16:1, 2-18:1), cell envelope (r_3039), EC 3.1.1.5
   H2O + phosphatidylcholine (1-16:1, 2-18:1) → H+ + 1-acylglycerophosphocholine (16:1) + oleate  (cell envelope)
   Genes: YMR006C or YMR006C
   Evidence: PMID 22345606

409. PC phospholipase B (1-18:0, 2-18:1), cell envelope (r_3040), EC 3.1.1.5
   H2O + phosphatidylcholine (1-18:0, 2-18:1) → H+ + 1-acylglycerophosphocholine (18:0) + oleate  (cell envelope)
   Genes: YMR006C or YMR006C
   Evidence: PMID 22345606

410. PC phospholipase B (1-18:1, 2-18:1), cell envelope (r_3041), EC 3.1.1.5
   H2O + phosphatidylcholine (1-18:1, 2-18:1) → H+ + 1-acylglycerophosphocholine (18:1) + oleate  (cell envelope)
   Genes: YMR006C or YMR006C
   Evidence: PMID 22345606

411. PE phospholipase B (1-16:0, 2-16:1), cell envelope (r_3046), EC 3.1.1.5
   H2O + phosphatidylethanolamine (1-16:0, 2-16:1) → H+ + palmitoleate + 1-acylglycerophosphoethanolamine (16:0)  (cell envelope)
   Genes: YMR006C or YMR006C
   Evidence: PMID 22345606

412. LPE phospholipase B (16:0), cell envelope (r_3054), EC 3.1.1.5
   H2O + 1-acylglycerophosphoethanolamine (16:0) → H+ + palmitate + sn-glycero-3-phosphoethanolamine  (cell envelope)
   Genes: YMR006C or YMR006C
   Evidence: PMID 22345606

413. PE phospholipase B (1-16:1, 2-16:1), cell envelope (r_3047), EC 3.1.1.5
   H2O + phosphatidylethanolamine (1-16:1, 2-16:1) → H+ + palmitoleate + 1-acylglycerophosphoethanolamine (16:1)  (cell envelope)
   Genes: YMR006C or YMR006C
   Evidence: PMID 22345606

414. LPE phospholipase B (16:1), cell envelope (r_3055), EC 3.1.1.5
   H2O + 1-acylglycerophosphoethanolamine (16:1) → H+ + palmitoleate + sn-glycero-3-phosphoethanolamine  (cell envelope)
   Genes: YMR006C or YMR006C
   Evidence: PMID 22345606

415. PE phospholipase B (1-18:0, 2-16:1), cell envelope (r_3048), EC 3.1.1.5
   H2O + phosphatidylethanolamine (1-18:0, 2-16:1) → H+ + palmitoleate + 1-acylglycerophosphoethanolamine (18:0)  (cell envelope)
   Genes: YMR006C or YMR006C
   Evidence: PMID 22345606

416. LPE phospholipase B (18:0), cell envelope (r_3056), EC 3.1.1.5
   H2O + 1-acylglycerophosphoethanolamine (18:0) → H+ + stearate + sn-glycero-3-phosphoethanolamine  (cell envelope)
   Genes: YMR006C or YMR006C
   Evidence: PMID 22345606

417. PE phospholipase B (1-18:1, 2-16:1), cell envelope (r_3049), EC 3.1.1.5
   H2O + phosphatidylethanolamine (1-18:1, 2-16:1) → H+ + palmitoleate + 1-acylglycerophosphoethanolamine (18:1)  (cell envelope)
   Genes: YMR006C or YMR006C
   Evidence: PMID 22345606

418. LPE phospholipase B (18:1), cell envelope (r_3057), EC 3.1.1.5
   H2O + 1-acylglycerophosphoethanolamine (18:1) → H+ + oleate + sn-glycero-3-phosphoethanolamine  (cell envelope)
   Genes: YMR006C or YMR006C
   Evidence: PMID 22345606

419. PE phospholipase B (1-16:0, 2-18:1), cell envelope (r_3050), EC 3.1.1.5
   H2O + phosphatidylethanolamine (1-16:0, 2-18:1) → H+ + oleate + 1-acylglycerophosphoethanolamine (16:0)  (cell envelope)
   Genes: YMR006C or YMR006C
   Evidence: PMID 22345606

420. PE phospholipase B (1-16:1, 2-18:1), cell envelope (r_3051), EC 3.1.1.5
   H2O + phosphatidylethanolamine (1-16:1, 2-18:1) → H+ + oleate + 1-acylglycerophosphoethanolamine (16:1)  (cell envelope)
   Genes: YMR006C or YMR006C
   Evidence: PMID 22345606

421. PE phospholipase B (1-18:0, 2-18:1), cell envelope (r_3052), EC 3.1.1.5
   H2O + phosphatidylethanolamine (1-18:0, 2-18:1) → H+ + oleate + 1-acylglycerophosphoethanolamine (18:0)  (cell envelope)
   Genes: YMR006C or YMR006C
   Evidence: PMID 22345606

422. PE phospholipase B (1-18:1, 2-18:1), cell envelope (r_3053), EC 3.1.1.5
   H2O + phosphatidylethanolamine (1-18:1, 2-18:1) → H+ + oleate + 1-acylglycerophosphoethanolamine (18:1)  (cell envelope)
   Genes: YMR006C or YMR006C
   Evidence: PMID 22345606

423. PS phospholipase B (1-16:0, 2-16:1), cell envelope (r_3058), EC 3.1.1.5
   H2O + phosphatidyl-L-serine (1-16:0, 2-16:1) → H+ + palmitoleate + 1-acylglycerophosphoserine (16:0)  (cell envelope)
   Genes: YMR006C or YMR006C
   Evidence: PMID 22345606

424. LPS phospholipase B (16:0), cell envelope (r_3066), EC 3.1.1.5
   H2O + 1-acylglycerophosphoserine (16:0) → H+ + palmitate + sn-glycero-3-phosphoserine  (cell envelope)
   Genes: YMR006C or YMR006C
   Evidence: PMID 22345606

425. PS phospholipase B (1-16:1, 2-16:1), cell envelope (r_3059), EC 3.1.1.5
   H2O + phosphatidyl-L-serine (1-16:1, 2-16:1) → H+ + palmitoleate + 1-acylglycerophosphoserine (16:1)  (cell envelope)
   Genes: YMR006C or YMR006C
   Evidence: PMID 22345606

426. LPS phospholipase B (16:1), cell envelope (r_3067), EC 3.1.1.5
   H2O + 1-acylglycerophosphoserine (16:1) → H+ + palmitoleate + sn-glycero-3-phosphoserine  (cell envelope)
   Genes: YMR006C or YMR006C
   Evidence: PMID 22345606

427. PS phospholipase B (1-18:0, 2-16:1), cell envelope (r_3060), EC 3.1.1.5
   H2O + phosphatidyl-L-serine (1-18:0, 2-16:1) → H+ + palmitoleate + 1-acylglycerophosphoserine (18:0)  (cell envelope)
   Genes: YMR006C or YMR006C
   Evidence: PMID 22345606

428. LPS phospholipase B (18:0), cell envelope (r_3068), EC 3.1.1.5
   H2O + 1-acylglycerophosphoserine (18:0) → H+ + stearate + sn-glycero-3-phosphoserine  (cell envelope)
   Genes: YMR006C or YMR006C
   Evidence: PMID 22345606

429. PS phospholipase B (1-18:1, 2-16:1), cell envelope (r_3061), EC 3.1.1.5
   H2O + phosphatidyl-L-serine (1-18:1, 2-16:1) → H+ + palmitoleate + 1-acylglycerophosphoserine (18:1)  (cell envelope)
   Genes: YMR006C or YMR006C
   Evidence: PMID 22345606

430. LPS phospholipase B (18:1), cell envelope (r_3069), EC 3.1.1.5
   H2O + 1-acylglycerophosphoserine (18:1) → H+ + oleate + sn-glycero-3-phosphoserine  (cell envelope)
   Genes: YMR006C or YMR006C
   Evidence: PMID 22345606

431. PS phospholipase B (1-16:0, 2-18:1), cell envelope (r_3062), EC 3.1.1.5
   H2O + phosphatidyl-L-serine (1-16:0, 2-18:1) → H+ + oleate + 1-acylglycerophosphoserine (16:0)  (cell envelope)
   Genes: YMR006C or YMR006C
   Evidence: PMID 22345606

432. PS phospholipase B (1-16:1, 2-18:1), cell envelope (r_3063), EC 3.1.1.5
   H2O + phosphatidyl-L-serine (1-16:1, 2-18:1) → H+ + oleate + 1-acylglycerophosphoserine (16:1)  (cell envelope)
   Genes: YMR006C or YMR006C
   Evidence: PMID 22345606

433. PS phospholipase B (1-18:0, 2-18:1), cell envelope (r_3064), EC 3.1.1.5
   H2O + phosphatidyl-L-serine (1-18:0, 2-18:1) → H+ + oleate + 1-acylglycerophosphoserine (18:0)  (cell envelope)
   Genes: YMR006C or YMR006C
   Evidence: PMID 22345606

434. PS phospholipase B (1-18:1, 2-18:1), cell envelope (r_3065), EC 3.1.1.5
   H2O + phosphatidyl-L-serine (1-18:1, 2-18:1) → H+ + oleate + 1-acylglycerophosphoserine (18:1)  (cell envelope)
   Genes: YMR006C or YMR006C
   Evidence: PMID 22345606

435. PI phospholipase B (1-16:0, 2-16:1), cell envelope (r_3070), EC 3.1.1.5
   1-phosphatidyl-1D-myo-inositol (1-16:0, 2-16:1) + H2O → H+ + palmitoleate + 1-acylglycerophosphoinositol (16:0)  (cell envelope)
   Genes: YMR006C or YMR006C
   Evidence: PMID 22345606

436. LPI phospholipase B (16:0), cell envelope (r_3078), EC 3.1.1.5
   H2O + 1-acylglycerophosphoinositol (16:0) → H+ + palmitate + 1-(sn-glycero-3-phospho)-1D-myo-inositol  (cell envelope)
   Genes: YMR006C or YMR006C
   Evidence: PMID 22345606

437. PI phospholipase B (1-16:1, 2-16:1), cell envelope (r_3071), EC 3.1.1.5
   1-phosphatidyl-1D-myo-inositol (1-16:1, 2-16:1) + H2O → H+ + palmitoleate + 1-acylglycerophosphoinositol (16:1)  (cell envelope)
   Genes: YMR006C or YMR006C
   Evidence: PMID 22345606

438. LPI phospholipase B (16:1), cell envelope (r_3079), EC 3.1.1.5
   H2O + 1-acylglycerophosphoinositol (16:1) → H+ + palmitoleate + 1-(sn-glycero-3-phospho)-1D-myo-inositol  (cell envelope)
   Genes: YMR006C or YMR006C
   Evidence: PMID 22345606

439. PI phospholipase B (1-18:0, 2-16:1), cell envelope (r_3072), EC 3.1.1.5
   1-phosphatidyl-1D-myo-inositol (1-18:0, 2-16:1) + H2O → H+ + palmitoleate + 1-acylglycerophosphoinositol (18:0)  (cell envelope)
   Genes: YMR006C or YMR006C
   Evidence: PMID 22345606

440. LPI phospholipase B (18:0), cell envelope (r_3080), EC 3.1.1.5
   H2O + 1-acylglycerophosphoinositol (18:0) → H+ + stearate + 1-(sn-glycero-3-phospho)-1D-myo-inositol  (cell envelope)
   Genes: YMR006C or YMR006C
   Evidence: PMID 22345606

441. PI phospholipase B (1-18:1, 2-16:1), cell envelope (r_3073), EC 3.1.1.5
   1-phosphatidyl-1D-myo-inositol (1-18:1, 2-16:1) + H2O → H+ + palmitoleate + 1-acylglycerophosphoinositol (18:1)  (cell envelope)
   Genes: YMR006C or YMR006C
   Evidence: PMID 22345606